L-isoleucine biosynthesis in Candidatus Viridilinea mediisalina

Class: Amino-acid biosynthesis. Proteins placed by automatic annotation (unreviewed entries).

Sub-pathway: 2-oxobutanoate from L-threonine
Step 1 of 1: threonine ammonia-lyase (EC 4.3.1.19). Genes: ilvA (CJ255_05900, A0A2A6RLT2)
  L-threonine = 2-oxobutanoate + NH4(+) [RHEA:22108]

Sub-pathway: L-isoleucine from 2-oxobutanoate
Step 1 of 4: acetolactate synthase (EC 2.2.1.6). Genes: ilvB (CJ255_11575, A0A2A6RII9), CJ255_11580 (A0A2A6RJ61)
  2 pyruvate + H(+) = (2S)-2-acetolactate + CO2 [RHEA:25249]
Step 2 of 4: ketol-acid reductoisomerase (NADP(+)) (EC 1.1.1.86); ketol-acid reductoisomerase [NAD(P)(+)] (EC 1.1.1.383). Genes: ilvC (CJ255_11585, A0A2A6RJ35)
  (2R)-2,3-dihydroxy-3-methylbutanoate + NADP(+) = (2S)-2-acetolactate + NADPH + H(+) [RHEA:22068]
  (2R,3R)-2,3-dihydroxy-3-methylpentanoate + NADP(+) = (S)-2-ethyl-2-hydroxy-3-oxobutanoate + NADPH + H(+) [RHEA:13493]
Step 3 of 4: dihydroxy-acid dehydratase (EC 4.2.1.9). Genes: ilvD (CJ255_18000, A0A2A6RFD7)
  (2R)-2,3-dihydroxy-3-methylbutanoate = 3-methyl-2-oxobutanoate + H2O [RHEA:24809]
  (2R,3R)-2,3-dihydroxy-3-methylpentanoate = (S)-3-methyl-2-oxopentanoate + H2O [RHEA:27694]
Step 4 of 4: branched-chain-amino-acid transaminase (EC 2.6.1.42). Genes: ilvE (CJ255_18585, A0A2A6REQ7)
  L-valine + 2-oxoglutarate = 3-methyl-2-oxobutanoate + L-glutamate [RHEA:24813]
  L-isoleucine + 2-oxoglutarate = (S)-3-methyl-2-oxopentanoate + L-glutamate [RHEA:24801]
  L-leucine + 2-oxoglutarate = 4-methyl-2-oxopentanoate + L-glutamate [RHEA:18321]
